Propanoate metabolism - Brevundimonas naejangsanensis
KEGG pathway bne00640
Organism: Brevundimonas naejangsanensis (Prokaryotes > Bacteria > Alphaproteobacteria > Brevundimonas)
The steps and any description are KEGG's general ones. This genome's genes are matched to them by orthology.
Class: Metabolism > Carbohydrate metabolism

Propanoyl-CoA metabolism, propanoyl-CoA => succinyl-CoA (module M00741, complete in this genome):
1) Propanoyl-CoA => (S)-Methylmalonyl-CoA. ATP + Propanoyl-CoA + HCO3- <=> ADP + Orthophosphate + (S)-Methylmalonyl-CoA (R01859, EC 6.4.1.3). Catalysed by propionyl-CoA carboxylase alpha subunit: DA69_07305; propionyl-CoA carboxylase beta subunit: DA69_07310.
2) (S)-Methylmalonyl-CoA <=> (R)-Methylmalonyl-CoA. (R)-Methylmalonyl-CoA <=> (S)-Methylmalonyl-CoA (R02765, EC 5.1.99.1). Catalysed by methylmalonyl-CoA/ethylmalonyl-CoA epimerase: DA69_07290.
3) (R)-Methylmalonyl-CoA <=> Succinyl-CoA (R00833, EC 5.4.99.2). Catalysed by methylmalonyl-CoA mutase: DA69_07295, DA69_07300.

Further reactions:
- Propenoyl-CoA <=> 3-Hydroxypropionyl-CoA. 3-Hydroxypropionyl-CoA <=> Propenoyl-CoA + H2O (R03045, EC 4.2.1.17). Catalysed by 3-hydroxyacyl-CoA dehydrogenase / enoyl-CoA hydratase / 3-hydroxybutyryl-CoA epimerase: DA69_13495.
- 3-Oxopropanoate => Acetyl-CoA. 3-Oxopropanoate + CoA + NAD+ <=> Acetyl-CoA + CO2 + NADH + H+ (R00705, EC 1.2.1.18, 1.2.1.27). Catalysed by malonate-semialdehyde dehydrogenase (acetylating) / methylmalonate-semialdehyde dehydrogenase: DA69_07320.
- 3-Oxopropanoate => Acetyl-CoA. 3-Oxopropanoate + CoA + NADP+ <=> Acetyl-CoA + CO2 + NADPH + H+ (R00706, EC 1.2.1.18). Catalysed by malonate-semialdehyde dehydrogenase (acetylating) / methylmalonate-semialdehyde dehydrogenase: DA69_07320.
- Propanoyl-CoA <=> Propionyladenylate. Propionyladenylate + CoA <=> AMP + Propanoyl-CoA (R00926, EC 6.2.1.1). Catalysed by acetyl-CoA synthetase: DA69_00585.
- Propionyladenylate <=> Propanoate. ATP + Propanoate <=> Diphosphate + Propionyladenylate (R01354, EC 6.2.1.1). Catalysed by acetyl-CoA synthetase: DA69_00585.
- Thiamin diphosphate + 2-Oxobutanoate => 2-(alpha-Hydroxypropyl)thiamine diphosphate. 2-Oxobutanoate + Thiamin diphosphate <=> 2-(alpha-Hydroxypropyl)thiamine diphosphate + CO2 (R10996, EC 1.2.4.4). Catalysed by 2-oxoisovalerate dehydrogenase E1 component subunit alpha: DA69_13665; 2-oxoisovalerate dehydrogenase E1 component subunit beta: DA69_13670.
- 2-(alpha-Hydroxypropyl)thiamine diphosphate + Enzyme N6-(lipoyl)lysine <=> Enzyme N6-(S-propyldihydrolipoyl)lysine + Thiamin diphosphate (R10997, EC 1.2.4.4). Catalysed by 2-oxoisovalerate dehydrogenase E1 component subunit alpha: DA69_13665; 2-oxoisovalerate dehydrogenase E1 component subunit beta: DA69_13670.
- Enzyme N6-(S-propyldihydrolipoyl)lysine => Enzyme N6-(dihydrolipoyl)lysine + Propanoyl-CoA. Propanoyl-CoA + Enzyme N6-(dihydrolipoyl)lysine <=> CoA + Enzyme N6-(S-propyldihydrolipoyl)lysine (R10998, EC 2.3.1.168). Catalysed by 2-oxoisovalerate dehydrogenase E2 component (dihydrolipoyl transacylase): DA69_13675.
- Enzyme N6-(dihydrolipoyl)lysine => Enzyme N6-(lipoyl)lysine. Enzyme N6-(dihydrolipoyl)lysine + NAD+ <=> Enzyme N6-(lipoyl)lysine + NADH + H+ (R07618, EC 1.8.1.4). Catalysed by dihydrolipoyl dehydrogenase: DA69_11100, DA69_13680, DA69_05775.
- 3-Oxopropanoate <=> beta-Alanine. L-Alanine + 3-Oxopropanoate <=> Pyruvate + beta-Alanine (R00907, EC 2.6.1.18). Catalysed by beta-alanine--pyruvate transaminase: DA69_08040.
- Acetyl-CoA => Malonyl-CoA. ATP + Acetyl-CoA + HCO3- <=> ADP + Orthophosphate + Malonyl-CoA (R00742, EC 6.4.1.2). Catalysed by acetyl-CoA carboxylase, biotin carboxylase subunit: DA69_06605; acetyl-CoA carboxylase carboxyl transferase subunit alpha: DA69_04760; acetyl-CoA carboxylase carboxyl transferase subunit beta: DA69_13265; acetyl-CoA carboxylase biotin carboxyl carrier protein: DA69_06600.
- (S)-Methylmalonate semialdehyde => Propanoyl-CoA. (S)-Methylmalonate semialdehyde + CoA + NAD+ <=> Propanoyl-CoA + CO2 + NADH + H+ (R00935, EC 1.2.1.27). Catalysed by malonate-semialdehyde dehydrogenase (acetylating) / methylmalonate-semialdehyde dehydrogenase: DA69_07320.
- Succinate <=> Succinyl-CoA. ATP + Succinate + CoA <=> ADP + Orthophosphate + Succinyl-CoA (R00405, EC 6.2.1.5). Catalysed by succinyl-CoA synthetase alpha subunit: DA69_12925; succinyl-CoA synthetase beta subunit: DA69_12920.

Modules complete in this genome:
- Propanoyl-CoA metabolism, propanoyl-CoA => succinyl-CoA (M00741)
